MapMan bin: RNA processing > organelle machinery > pre-RNA splicing > mitochondrial RNA splicing > type-I splicing factor (nMAT1/2)
Species: Arabidopsis thaliana
Database: MapMan bin assignment (MapMan store resource 532)
Identifier: 16.6.1.2.2
Parent bin: RNA processing > organelle machinery > pre-RNA splicing > mitochondrial RNA splicing

Genes assigned to this bin (2):
- nMAT1 (Intron maturase, type II family protein)
- AT5G46920 (Intron maturase, type II family protein)
